# Mismatch repair - Pseudomonas aeruginosa SCV20265
KEGG pathway paes03430
Organism: Pseudomonas aeruginosa SCV20265 (Prokaryotes > Bacteria > other Gammaproteobacteria > Pseudomonas)
Derived from the reference map by orthology, which does not show that the pathway is active here.
Class: Genetic Information Processing > Replication and repair

## Genes
- SCV20265_1435: DNA mismatch repair protein MutS [K03555]
- SCV20265_5606: DNA mismatch repair protein MutL [K03572]
- SCV20265_6176: ATP-dependent DNA helicase UvrD/PcrA [K03657; EC 5.6.2.4]
- SCV20265_4889: Exodeoxyribonuclease I [K01141; EC 3.1.11.1]
- SCV20265_1225: Exodeoxyribonuclease VII large subunit [K03601; EC 3.1.11.6]
- SCV20265_0932: Exodeoxyribonuclease VII small subunit [K03602; EC 3.1.11.6]
- SCV20265_1284: Single-stranded-DNA-specific exonuclease RecJ [K07462; EC 3.1.-.-]
- SCV20265_0729: Single-stranded DNA-binding protein [K03111]
- SCV20265_2389: Single-stranded DNA-binding protein in PFGI-1-like cluster [K03111]
- SCV20265_4476: Single-stranded DNA-binding protein in PFGI-1-like cluster [K03111]
- SCV20265_1415: DNA polymerase III alpha subunit [K02337; EC 2.7.7.7]
- dnaN (SCV20265_0002): DNA polymerase III beta subunit [K02338; EC 2.7.7.7]
- SCV20265_3885: DNA polymerase III subunits gamma and tau [K02343; EC 2.7.7.7]
- SCV20265_0986: DNA polymerase III delta subunit [K02340; EC 2.7.7.7]
- SCV20265_2090: DNA polymerase III delta prime subunit [K02341; EC 2.7.7.7]
- SCV20265_1824: 3'-5' exonuclease domain similar to epsilon subunit of DNA polymerase III [K02342; EC 2.7.7.7]
- SCV20265_3587: DNA polymerase III epsilon subunit [K02342; EC 2.7.7.7]
- SCV20265_1166: DNA polymerase III chi subunit [K02339; EC 2.7.7.7]
- SCV20265_3888: DNA ligase [K01972; EC 6.5.1.2]
- SCV20265_2760: DNA adenine methyltransferase, phage-associated [K06223; EC 2.1.1.72]
- SCV20265_4467: Methyltransferase [K06223; EC 2.1.1.72]
